Organism: Pseudomonas karstica. Proteins placed by automatic annotation (unreviewed entries).

Member: 3-deoxy-8-phosphooctulonate synthase (EC 2.5.1.55). Genes: kdsA (GIR22_14370, A0A7X2UYQ2)
  D-arabinose 5-phosphate + phosphoenolpyruvate + H2O = 3-deoxy-alpha-D-manno-2-octulosonate-8-phosphate + phosphate [RHEA:14053]
Member: UDP-4-amino-4-deoxy-L-arabinose formyltransferase (EC 2.1.2.13); UDP-glucuronic acid oxidase (UDP-4-keto-hexauronic acid decarboxylating) (EC 1.1.1.305). Genes: arnA (GIR22_03190, A0A7X2RQM5)
  UDP-4-amino-4-deoxy-beta-L-arabinose + (6R)-10-formyltetrahydrofolate = UDP-4-deoxy-4-formamido-beta-L-arabinose + (6S)-5,6,7,8-tetrahydrofolate + H(+) [RHEA:24706]
  UDP-alpha-D-glucuronate + NAD(+) = UDP-beta-L-threo-pentopyranos-4-ulose + CO2 + NADH [RHEA:24702]
Member: undecaprenyl-phosphate 4-deoxy-4-formamido-L-arabinose transferase (EC 2.4.2.53). Genes: arnC (GIR22_03185, A0A7X2RQ57)
  UDP-4-deoxy-4-formamido-beta-L-arabinose + di-trans,octa-cis-undecaprenyl phosphate = 4-deoxy-4-formamido-alpha-L-arabinopyranosyl di-trans,octa-cis-undecaprenyl phosphate + UDP [RHEA:27722]
Member: 4-deoxy-4-formamido-L-arabinose-phosphoundecaprenol deformylase (EC 3.5.1.n3). Genes: arnD (GIR22_03195, A0A7X2UVY8)
  4-deoxy-4-formamido-alpha-L-arabinopyranosyl di-trans,octa-cis-undecaprenyl phosphate + H2O = 4-amino-4-deoxy-alpha-L-arabinopyranosyl di-trans,octa-cis-undecaprenyl phosphate + formate [RHEA:27734]
Member: Kdo2-lipid IVA acyltransferase (EC 2.3.1.241). Genes: lpxL (GIR22_10220, A0A7X2RSM9)
  an alpha-Kdo-(2->4)-alpha-Kdo-(2->6)-lipid IVA + a fatty acyl-[ACP] = an alpha-Kdo-(2->4)-alpha-Kdo-(2->6)-(acyl)-lipid IVA + holo-[ACP] [RHEA:69396]
Other members. Genes: arnF (GIR22_03210, A0A7X2UWM2), arnE (GIR22_03205, A0A7X2UX72)

Pathway: lipopolysaccharide biosynthesis (bacterial outer membrane biogenesis) in Pseudomonas karstica.
